L-isoleucine biosynthesis in Paucilactobacillus wasatchensis

Class: Amino-acid biosynthesis. Proteins placed by automatic annotation (unreviewed entries).

Sub-pathway: L-isoleucine from 2-oxobutanoate
Step 4 of 4: branched-chain-amino-acid transaminase (EC 2.6.1.42). Genes: WDC_1442 (A0A0D1A873)
  L-isoleucine + 2-oxoglutarate = (S)-3-methyl-2-oxopentanoate + L-glutamate [RHEA:24801]
  L-leucine + 2-oxoglutarate = 4-methyl-2-oxopentanoate + L-glutamate [RHEA:18321]
  L-valine + 2-oxoglutarate = 3-methyl-2-oxobutanoate + L-glutamate [RHEA:24813]
